70348.3 (emmamglass/ProbioticsAndWomensHealth): Caprolactam degradation
Organism: Acinetobacter dispersus
6 reactions and 14 genes.
The model file names no subsystems; reactions are grouped by the subsystem or pathway that their identifiers have in BiGG, VMH, KEGG or MetaCyc, so a group may be only a fragment of its pathway.
The model names genes by KEGG entries, such as ads:FPL17_06025. These are probably homologs, not this organism's own genes.

reaction | equation | compartment | EC | gene rule | PMID
rxn04754 | Cyclohexane + NADH + O2 + H+ => Hexalin + H2O + NAD | cytosol | 1.14.15.- | ads:FPL17_06025 or ads:FPL17_03275 | -
Cyclohexanone,Nadph:Oxygen Oxidoreductase (6-Hydroxylating 1,2-Lactonizing) | Cyclohexanone + NADPH + O2 + H+ => 2-Oxepanone + H2O + NADP | cytosol | 1.14.13.22 | aci:ACIAD2339 or mbb:BCG_1454c | -
epsilon-Caprolactone lactonohydrolase | 2-Oxepanone + H2O => 6-Hydroxyhexanoate + H+ | cytosol | 3.1.1.-, 3.1.1.17 | att:AMQ28_08560 or kphy:AOZ06_24390 or brc:BCCGELA001_30945 or limn:HKT17_08555 or lmoi:VV02_16325 or lmoi:VV02_08280 | -
rxn04472 | 2-Hydroxycyclohexan-1-one + NADPH + O2 + H+ => 1-Oxa-2-oxo-3-hydroxycycloheptane + H2O + NADP | cytosol | 1.14.13.22 | aci:ACIAD2339 or mbb:BCG_1454c | -
dicarboxylate acyl-coa dehydrogenase (c6:0) | FADH2 + 5-Carboxy-2-pentenoyl-CoA => Adipyl-CoA + FAD | cytosol | 1.3.99.- | cij:WG74_00615 | -
N-cyclohexylformamide hydro-lyase | N-Cyclohexylformamide + H+ <=> Cyclohexyl isocyanide + H2O | cytosol | 4.2.1.103 | cser:CCO03_18330 or ecog:FIV45_01405 or afi:Acife_1491 | -

Genes: att:AMQ28_08560, kphy:AOZ06_24390, brc:BCCGELA001_30945, limn:HKT17_08555, lmoi:VV02_16325, lmoi:VV02_08280, ads:FPL17_06025, ads:FPL17_03275, aci:ACIAD2339, mbb:BCG_1454c, cij:WG74_00615, cser:CCO03_18330, ecog:FIV45_01405, afi:Acife_1491